Organism: Lonicera japonica
Source: MapMan bin assignment (PLAZA 5.0)

Genes assigned to this bin (1):
- Lj4A788G55

MapMan bin: Protein homeostasis > ubiquitin-proteasome system > 26S proteasome > 20S core particle > alpha-type components > component alpha type-6
Identifier: 19.2.5.1.1.6
Parent bin: Protein homeostasis > ubiquitin-proteasome system > 26S proteasome > 20S core particle > alpha-type components
